MapMan bin: Clade-specific metabolism > Brassicaceae > glucosinolate degradation
Species: Eucalyptus grandis
Database: MapMan bin assignment (PLAZA 5.0)
Identifier: 30.1.2
Parent bin: Clade-specific metabolism > Brassicaceae
Child terms with annotated genes: Clade-specific metabolism > Brassicaceae > glucosinolate degradation > nitrilase (4)

Clade-specific metabolism > Brassicaceae > glucosinolate degradation > nitrilase (4):
- Eucgr.B01705
- Eucgr.L02100
- LOC104421327 (bifunctional nitrilase/nitrile hydratase NIT4B)
- LOC104421328 (bifunctional nitrilase/nitrile hydratase NIT4B)
